MapMan bin: Protein homeostasis > proteolysis > serine-type peptidase activities > S8-class protease (subtilisin) families > protease (SBT1)
Species: Lupinus albus
Database: MapMan bin assignment (PLAZA 5.0)
Identifier: 19.4.2.1.1
Parent bin: Protein homeostasis > proteolysis > serine-type peptidase activities > S8-class protease (subtilisin) families

Genes assigned to this bin (24):
Lalb_Chr01g0008891 Lalb_Chr02g0140821 Lalb_Chr05g0226031 Lalb_Chr08g0232611 Lalb_Chr08g0232791 Lalb_Chr08g0235281 Lalb_Chr08g0235291 Lalb_Chr08g0235301 Lalb_Chr12g0200211 Lalb_Chr13g0292291 Lalb_Chr13g0292301 Lalb_Chr13g0292311 Lalb_Chr13g0292321 Lalb_Chr13g0292331 Lalb_Chr13g0292361 Lalb_Chr13g0292371 Lalb_Chr13g0292381 Lalb_Chr14g0368341 Lalb_Chr17g0343021 Lalb_Chr20g0113581 Lalb_Chr21g0304881 Lalb_Chr22g0354751 Lalb_Chr23g0267441 Lalb_Chr25g0289841
